# Lipopolysaccharide biosynthesis - Shewanella xiamenensis
KEGG pathway sxm00540
Organism: Shewanella xiamenensis (Prokaryotes > Bacteria > other Gammaproteobacteria > Shewanella)
Derived from the reference map by orthology, which does not show that the pathway is active here.
Class: Metabolism > Glycan biosynthesis and metabolism

Lipopolysaccharide (LPS) is the major component of the outer membrane of Gram-negative bacteria consisting of three domains: a hydrophobic anchor called lipid A, a non-repeating core oligosaccharide (OS) and a repetitive glycan polymer called O-antigen or O-polysaccharide (O-PS). The enzymes for the biosynthesis of lipid A are well conserved among Gram-negative bacterial species. The core OS connecting lipid A with O-antigen is divided into inner and outer parts. Five core types, K-12 and R1-R4, are identified in Escherichia coli, with the common inner part composed of Kdo (ketodeoxyoctulosonic acid) and Hep (heptose) residues and the outer part made of various sugar residues. O-antigen is the most variable part used for serotyping of pathogenic Escherichia coli, where about 170 types are known. All three domains are involved in toxicity, pathogenicity, antimicrobial resistance and other activities.

## KDO2-lipid A biosynthesis, Raetz pathway, LpxL-LpxM type (module M00060, complete in this genome)
1. UDP-N-acetyl-alpha-D-glucosamine => UDP-3-O-(3-hydroxytetradecanoyl)-N-acetylglucosamine. (3R)-3-Hydroxytetradecanoyl-[acyl-carrier protein] + UDP-N-acetyl-alpha-D-glucosamine <=> Acyl-carrier protein + UDP-3-O-(3-hydroxytetradecanoyl)-N-acetylglucosamine (R04567, EC 2.3.1.129). Catalysed by UDP-N-acetylglucosamine acyltransferase: lpxA (MKD32_13660).
2. UDP-3-O-(3-hydroxytetradecanoyl)-N-acetylglucosamine => UDP-3-O-(3-hydroxytetradecanoyl)-D-glucosamine. UDP-3-O-(3-hydroxytetradecanoyl)-N-acetylglucosamine + H2O <=> UDP-3-O-(3-hydroxytetradecanoyl)-D-glucosamine + Acetate (R04587, EC 3.5.1.108). Catalysed by UDP-3-O-[3-hydroxymyristoyl] N-acetylglucosamine deacetylase: lpxC (MKD32_02515).
3. UDP-3-O-(3-hydroxytetradecanoyl)-D-glucosamine => UDP-2,3-bis(3-hydroxytetradecanoyl)glucosamine. UDP-3-O-(3-hydroxytetradecanoyl)-D-glucosamine + (3R)-3-Hydroxytetradecanoyl-[acyl-carrier protein] <=> UDP-2,3-bis(3-hydroxytetradecanoyl)glucosamine + Acyl-carrier protein (R04550, EC 2.3.1.191). Catalysed by UDP-3-O-[3-hydroxymyristoyl] glucosamine N-acyltransferase: lpxD (MKD32_13670).
4. UDP-2,3-bis(3-hydroxytetradecanoyl)glucosamine => Lipid X. UDP-2,3-bis(3-hydroxytetradecanoyl)glucosamine + H2O <=> UMP + Lipid X (R04549, EC 3.6.1.54). Catalysed by UDP-2,3-diacylglucosamine hydrolase: MKD32_13010.
5. UDP-2,3-bis(3-hydroxytetradecanoyl)glucosamine + Lipid X => Lipid A disaccharide. UDP-2,3-bis(3-hydroxytetradecanoyl)glucosamine + Lipid X <=> UDP + Lipid A disaccharide (R04606, EC 2.4.1.182). Catalysed by lipid-A-disaccharide synthase: lpxB (MKD32_13655).
6. Lipid A disaccharide => 2,3,2'3'-Tetrakis(3-hydroxytetradecanoyl)-D-glucosaminyl-1,6-beta-D-glucosamine 1,4'-bisphosphate. ATP + Lipid A disaccharide <=> ADP + 2,3,2'3'-Tetrakis(3-hydroxytetradecanoyl)-D-glucosaminyl-1,6-beta-D-glucosamine 1,4'-bisphosphate (R04657, EC 2.7.1.130). Catalysed by tetraacyldisaccharide 4'-kinase: lpxK (MKD32_08300).
7. 2,3,2'3'-Tetrakis(3-hydroxytetradecanoyl)-D-glucosaminyl-1,6-beta-D-glucosamine 1,4'-bisphosphate => 3-Deoxy-D-manno-octulosonyl-lipid IV(A). 2,3,2'3'-Tetrakis(3-hydroxytetradecanoyl)-D-glucosaminyl-1,6-beta-D-glucosamine 1,4'-bisphosphate + CMP-3-deoxy-D-manno-octulosonate <=> 3-Deoxy-D-manno-octulosonyl-lipid IV(A) + CMP (R04658, EC 2.4.99.12). Catalysed by 3-deoxy-D-manno-octulosonic-acid transferase: waaA (MKD32_20355).
8. 3-Deoxy-D-manno-octulosonyl-lipid IV(A) => KDO2-lipid IVA. 3-Deoxy-D-manno-octulosonyl-lipid IV(A) + CMP-3-deoxy-D-manno-octulosonate <=> KDO2-lipid IVA + CMP (R05074, EC 2.4.99.13). Catalysed by 3-deoxy-D-manno-octulosonic-acid transferase: waaA.
9. KDO2-lipid IVA => Lauroyl-KDO2-lipid IV(A). Dodecanoyl-[acyl-carrier protein] + KDO2-lipid IVA <=> Lauroyl-KDO2-lipid IV(A) + Acyl-carrier protein (R05146, EC 2.3.1.241). Catalysed by Kdo2-lipid IVA lauroyltransferase/acyltransferase: lpxL (MKD32_04445).
10. Lauroyl-KDO2-lipid IV(A) => KDO2-lipid A. Tetradecanoyl-[acp] + Lauroyl-KDO2-lipid IV(A) <=> KDO2-lipid A + Acyl-carrier protein (R05075, EC 2.3.1.243). Catalysed by lauroyl-Kdo2-lipid IVA myristoyltransferase: lpxM (MKD32_09105).

## Further reactions
- 1-Dephospho-KDO2-lipid A => 1-PEtN-KDO2-lipid A. Phosphatidylethanolamine + 1-Dephospho-KDO2-lipid A <=> Diacylglycerol + 1-PEtN-KDO2-lipid A (R12202, EC 2.7.8.43). Catalysed by lipid A ethanolaminephosphotransferase: MKD32_11055.
- 3-Deoxy-D-manno-octulosonyl-lipid IV(A) => 4-O-Phospho-alpha-Kdo-(2->6)-lipid IVA. 3-Deoxy-D-manno-octulosonyl-lipid IV(A) + ATP <=> 4-O-Phospho-alpha-Kdo-(2->6)-lipid IVA + ADP (R09767, EC 2.7.1.166). Catalysed by 3-deoxy-D-manno-octulosonic acid kinase: MKD32_20350.
- (9Z)-Hexadec-9-enoyl-KDO2-lipid IV(A) => Palmitoleoyl-myristoyl-KDO2-lipid A. Tetradecanoyl-[acp] + (9Z)-Hexadec-9-enoyl-KDO2-lipid IV(A) <=> Palmitoleoyl-myristoyl-KDO2-lipid A + Acyl-carrier protein (R12197, EC 2.3.1.243). Catalysed by lauroyl-Kdo2-lipid IVA myristoyltransferase: lpxM.
- KDO2-lipid A => KDO2-lipid A 1-(2-aminoethyl diphosphate). Phosphatidylethanolamine + KDO2-lipid A <=> Diacylglycerol + KDO2-lipid A 1-(2-aminoethyl diphosphate) (R11555, EC 2.7.8.43). Catalysed by lipid A ethanolaminephosphotransferase: MKD32_11055.
- KDO2-lipid A 1-(2-aminoethyl diphosphate) => KDO2-lipid A 1,4'-bis(2-aminoethyl diphosphate). Phosphatidylethanolamine + KDO2-lipid A 1-(2-aminoethyl diphosphate) <=> Diacylglycerol + KDO2-lipid A 1,4'-bis(2-aminoethyl diphosphate) (R11557, EC 2.7.8.43). Catalysed by lipid A ethanolaminephosphotransferase: MKD32_11055.
- Octadecanoyl-[acyl-carrier protein] + H. pylori KDO2-lipid IVA <=> Stearoyl-KDO2-lipid IVA + Acyl-carrier protein (R12193, EC 2.3.1.-). Catalysed by Kdo2-lipid IVA lauroyltransferase/acyltransferase: lpxL.
- 3-Deoxy-D-manno-octulosonyl-lipid IV(A) + CMP-3-deoxy-D-manno-octulosonate <=> Di[3-deoxy-D-manno-octulosonyl]-lipid IV(A) + CMP (R06285, EC 2.4.99.13). Catalysed by 3-deoxy-D-manno-octulosonic-acid transferase: waaA.

## Compounds on the reference map, across all species
UDP-N-acetyl-alpha-D-glucosamine; Acyl-carrier protein; 3-Deoxy-D-manno-octulosonate; Octadecanoyl-[acyl-carrier protein]; CMP-3-deoxy-D-manno-octulosonate; UDP-2,3-bis(3-hydroxytetradecanoyl)glucosamine; UDP-3-O-(3-hydroxytetradecanoyl)-N-acetylglucosamine; Lipid X; 2,3,2'3'-Tetrakis(3-hydroxytetradecanoyl)-D-glucosaminyl-1,6-beta-D-glucosamine 1,4'-bisphosphate; Lipid A disaccharide; Dodecanoyl-[acyl-carrier protein]; Tetradecanoyl-[acp]; UDP-3-O-(3-hydroxytetradecanoyl)-D-glucosamine; 3-Deoxy-D-manno-octulosonyl-lipid IV(A); KDO2-lipid IVA; KDO2-lipid A; Lauroyl-KDO2-lipid IV(A); ADP-L-glycero-beta-D-manno-heptose; Undecaprenyl phosphate alpha-L-Ara4N; 4-O-Phospho-alpha-Kdo-(2->6)-lipid IVA; Lipid IIA; alpha-Kdo-(2->4)-alpha-Kdo-(2->6)-[4-P-L-Ara4N]-lipid A; (9Z)-Hexadec-9-enoyl-KDO2-lipid IV(A); KDO2-lipid A 1-diphosphate; PEtN-KDO2-lipid A; KDO2-lipid A 1-(2-aminoethyl diphosphate); KDO2-lipid A 1,4'-bis(2-aminoethyl diphosphate); Lipid IVB; Deacyl-lipid IVB; Deacyl-lipid IVA; H. pylori KDO2-lipid A; Palmitoleoyl-myristoyl-KDO2-lipid A; 3'-O-Deacylated KDO2-lipid A; C16-KDO2-lipid A; 1-Dephospho-KDO2-lipid A; 1-PEtN-KDO2-lipid A; 1-PEtN-KDO-lipid A; 4'-Dephosphorylated 1-PEtN-KDO-lipid A; H. pylori KDO-lipid A; Stearoyl-KDO2-lipid IVA; Lipid IIB; (S)-2-Hydroxymyristate-modified lipid A; H. pylori KDO2-lipid IVA

## Modules complete in this genome
- KDO2-lipid A biosynthesis, Raetz pathway, LpxL-LpxM type (M00060)

## Related pathways
- Amino sugar and nucleotide sugar metabolism; Biosynthesis of various nucleotide sugars
